Pathway: Pentose phosphate pathway - Polyergus mexicanus
KEGG pathway pmec00030
Organism: Polyergus mexicanus (Eukaryotes > Animals > Insects > Hymenoptera)
Projected from a reference pathway through KEGG orthologs, so not all of it need apply to this organism.
Class: Metabolism > Carbohydrate metabolism

Pentose phosphate pathway (Pentose phosphate cycle) (module M00004, complete in this genome)
1. beta-D-Glucose 6-phosphate => D-Glucono-1,5-lactone 6-phosphate. beta-D-Glucose 6-phosphate + NADP+ <=> D-Glucono-1,5-lactone 6-phosphate + NADPH + H+ (R02736, EC 1.1.1.363, 1.1.1.49). Catalysed by glucose-6-phosphate 1-dehydrogenase: Zw (138933759). Alternatively: beta-D-Glucose 6-phosphate + NAD+ <=> D-Glucono-1,5-lactone 6-phosphate + NADH + H+ (R10907, EC 1.1.1.363). Catalysed by glucose-6-phosphate 1-dehydrogenase: Zw.
2. D-Glucono-1,5-lactone 6-phosphate => 6-Phospho-D-gluconate. D-Glucono-1,5-lactone 6-phosphate + H2O <=> 6-Phospho-D-gluconate (R02035, EC 3.1.1.31). Catalysed by 6-phosphogluconolactonase: Pgls (138942510).
3. 6-Phospho-D-gluconate => D-Ribulose 5-phosphate. 6-Phospho-D-gluconate + NADP+ <=> D-Ribulose 5-phosphate + CO2 + NADPH + H+ (R01528, EC 1.1.1.44). Catalysed by 6-phosphogluconate dehydrogenase: Pgd (138936026). Alternatively: 6-Phospho-D-gluconate + NAD+ <=> D-Ribulose 5-phosphate + CO2 + NADH + H+ (R10221, EC 1.1.1.343). Catalysed by 6-phosphogluconate dehydrogenase: Pgd.
4. D-Ribulose 5-phosphate <=> D-Xylulose 5-phosphate (R01529, EC 5.1.3.1). Catalysed by ribulose-phosphate 3-epimerase: Rpe (138934566).
5. From the product of step 3: D-Ribulose 5-phosphate <=> D-Ribose 5-phosphate. D-Ribose 5-phosphate <=> D-Ribulose 5-phosphate (R01056, EC 5.3.1.6). Catalysed by ribose 5-phosphate isomerase A: Rpi (138944109).
6. D-Ribose 5-phosphate + D-Xylulose 5-phosphate <=> Sedoheptulose 7-phosphate + D-Glyceraldehyde 3-phosphate. Sedoheptulose 7-phosphate + D-Glyceraldehyde 3-phosphate <=> D-Ribose 5-phosphate + D-Xylulose 5-phosphate (R01641, EC 2.2.1.1). Catalysed by transketolase: 138935613.
7. Sedoheptulose 7-phosphate + D-Glyceraldehyde 3-phosphate <=> D-Erythrose 4-phosphate + D-Fructose 6-phosphate (R08575, EC 2.2.1.2). Catalysed by transaldolase: Taldo (138940623).
8. D-Erythrose 4-phosphate + D-Xylulose 5-phosphate <=> D-Fructose 6-phosphate + D-Glyceraldehyde 3-phosphate. D-Fructose 6-phosphate + D-Glyceraldehyde 3-phosphate <=> D-Erythrose 4-phosphate + D-Xylulose 5-phosphate (R01067, EC 2.2.1.1). Catalysed by transketolase: 138935613.
9. D-Fructose 6-phosphate <=> alpha-D-Glucose 6-phosphate. alpha-D-Glucose 6-phosphate <=> D-Fructose 6-phosphate (R13199, EC 5.3.1.9). Catalysed by glucose-6-phosphate isomerase: Pgi (138942630).
10. alpha-D-Glucose 6-phosphate <=> beta-D-Glucose 6-phosphate (R02739, EC 5.3.1.9). Catalysed by glucose-6-phosphate isomerase: Pgi.

Further reactions
D-Fructose 6-phosphate => D-Fructose 1,6-bisphosphate. ATP + D-Fructose 6-phosphate <=> ADP + D-Fructose 1,6-bisphosphate (R00756, EC 2.7.1.11). Catalysed by 6-phosphofructokinase 1: Pfk (138933164).
D-Fructose 1,6-bisphosphate <=> D-Glyceraldehyde 3-phosphate. D-Fructose 1,6-bisphosphate <=> Glycerone phosphate + D-Glyceraldehyde 3-phosphate (R01068, EC 4.1.2.13). Catalysed by fructose-bisphosphate aldolase, class I: Ald1 (138935042), 138935043.
D-Ribose 5-phosphate <=> 5-Phospho-alpha-D-ribose 1-diphosphate. ATP + D-Ribose 5-phosphate <=> AMP + 5-Phospho-alpha-D-ribose 1-diphosphate (R01049, EC 2.7.6.1). Catalysed by ribose-phosphate pyrophosphokinase: Prps (138939653).
D-Fructose 1,6-bisphosphate => D-Fructose 6-phosphate. D-Fructose 1,6-bisphosphate + H2O <=> D-Fructose 6-phosphate + Orthophosphate (R00762, EC 3.1.3.11). Catalysed by fructose-1,6-bisphosphatase I: Fbp (138936042).
alpha-D-Glucose 6-phosphate <=> beta-D-Fructose 6-phosphate (R02740, EC 5.3.1.9). Catalysed by glucose-6-phosphate isomerase: Pgi.
D-Glycerate => 2-Phospho-D-glycerate. D-Glycerate + ATP <=> 2-Phospho-D-glycerate + ADP (R08572, EC 2.7.1.165). Catalysed by glycerate 2-kinase: 138935777, 138944773.
D-Glucose => D-Glucono-1,5-lactone. D-Glucose + Quinone <=> D-Glucono-1,5-lactone + Hydroquinone (R00305, EC 1.1.5.9). Catalysed by glucose 1-dehydrogenase (FAD, quinone): 138932632, 138934660, 138941151, 138941272.
D-Ribose <=> D-Ribose 5-phosphate. ATP + D-Ribose <=> ADP + D-Ribose 5-phosphate (R01051, EC 2.7.1.15). Catalysed by ribokinase: 138944652.
alpha-D-Ribose 1-phosphate <=> D-Ribose 5-phosphate (R01057, EC 5.4.2.2, 5.4.2.7). Catalysed by phosphoglucomutase: Pgm1 (138934559); phosphoglucomutase / phosphopentomutase: Pgm2a (138934513).
2-Deoxy-D-ribose 1-phosphate <=> 2-Deoxy-D-ribose 5-phosphate (R02749, EC 5.4.2.7). Catalysed by phosphoglucomutase / phosphopentomutase: Pgm2a.
2-Deoxy-D-ribose 5-phosphate <=> D-Glyceraldehyde 3-phosphate. 2-Deoxy-D-ribose 5-phosphate <=> D-Glyceraldehyde 3-phosphate + Acetaldehyde (R01066, EC 4.1.2.4). Catalysed by deoxyribose-phosphate aldolase: Dera (138939692).
Deoxyribose <=> 2-Deoxy-D-ribose 5-phosphate. 2-Deoxy-D-ribose 5-phosphate + ADP <=> Deoxyribose + ATP (R02750, EC 2.7.1.15). Catalysed by ribokinase: 138944652.

Other genes on the map
138936684

Modules complete in this genome
Pentose phosphate pathway (Pentose phosphate cycle) (M00004)
PRPP biosynthesis, ribose-5P => PRPP (M00005)
Pentose phosphate pathway, oxidative phase, glucose-6P => ribulose-5P (M00006)
Pentose phosphate pathway, non-oxidative phase, fructose-6P => ribose-5P (M00007)
